# Phenylalanine, tyrosine and tryptophan biosynthesis - Mycolicibacterium fallax
KEGG pathway mfx00400
Organism: Mycolicibacterium fallax (Prokaryotes > Bacteria > Actinomycetota > Mycolicibacterium)
The steps and any description are KEGG's general ones. This genome's genes are matched to them by orthology.
Class: Metabolism > Amino acid metabolism

Shikimate pathway, phosphoenolpyruvate + erythrose-4P => chorismate (module M00022, complete in this genome)
(1) Phosphoenolpyruvate + D-Erythrose 4-phosphate => 2-Dehydro-3-deoxy-D-arabino-heptonate 7-phosphate. Phosphoenolpyruvate + D-Erythrose 4-phosphate + H2O <=> 2-Dehydro-3-deoxy-D-arabino-heptonate 7-phosphate + Orthophosphate (R01826, EC 2.5.1.54). Catalysed by 3-deoxy-7-phosphoheptulonate synthase: aroG (MFAL_12450).
(2) 2-Dehydro-3-deoxy-D-arabino-heptonate 7-phosphate => 3-Dehydroquinate. 2-Dehydro-3-deoxy-D-arabino-heptonate 7-phosphate <=> 3-Dehydroquinate + Orthophosphate (R03083, EC 4.2.3.4). Catalysed by 3-dehydroquinate synthase: aroB (MFAL_05650).
(3) 3-Dehydroquinate <=> 3-Dehydroshikimate. 3-Dehydroquinate <=> 3-Dehydroshikimate + H2O (R03084, EC 4.2.1.10). Catalysed by 3-dehydroquinate dehydratase II: aroQ (MFAL_18750).
(4) 3-Dehydroshikimate <=> Shikimate. Reaction R02413. No gene is listed for this step.
(5) Shikimate => Shikimate 3-phosphate. ATP + Shikimate <=> ADP + Shikimate 3-phosphate (R02412, EC 2.7.1.71). Catalysed by shikimate kinase: aroK (MFAL_05640).
(6) Shikimate 3-phosphate <=> 5-O-(1-Carboxyvinyl)-3-phosphoshikimate. Phosphoenolpyruvate + Shikimate 3-phosphate <=> Orthophosphate + 5-O-(1-Carboxyvinyl)-3-phosphoshikimate (R03460, EC 2.5.1.19). Catalysed by 3-phosphoshikimate 1-carboxyvinyltransferase: aroA (MFAL_18890).
(7) 5-O-(1-Carboxyvinyl)-3-phosphoshikimate => Chorismate. 5-O-(1-Carboxyvinyl)-3-phosphoshikimate <=> Chorismate + Orthophosphate (R01714, EC 4.2.3.5). Catalysed by chorismate synthase: aroC (MFAL_05630).

Tryptophan biosynthesis, chorismate => tryptophan (module M00023, partly present)
(1) Chorismate => Anthranilate. Chorismate + Ammonia <=> Anthranilate + Pyruvate + H2O (R00985, EC 4.1.3.27). Catalysed by anthranilate synthase component I: trpE (MFAL_07190). Alternatively: Chorismate + L-Glutamine <=> Anthranilate + Pyruvate + L-Glutamate (R00986, EC 4.1.3.27). Catalysed by anthranilate synthase component I: trpE.
(2) Anthranilate <=> N-(5-Phospho-D-ribosyl)anthranilate. N-(5-Phospho-D-ribosyl)anthranilate + Diphosphate <=> Anthranilate + 5-Phospho-alpha-D-ribose 1-diphosphate (R01073, EC 2.4.2.18). Catalysed by anthranilate phosphoribosyltransferase: trpD (MFAL_12670).
(3) N-(5-Phospho-D-ribosyl)anthranilate <=> 1-(2-Carboxyphenylamino)-1-deoxy-D-ribulose 5-phosphate (R03509, EC 5.3.1.24). Catalysed by phosphoribosyl isomerase A: priA_2 (MFAL_07120).
(4) 1-(2-Carboxyphenylamino)-1-deoxy-D-ribulose 5-phosphate <=> Indoleglycerol phosphate. 1-(2-Carboxyphenylamino)-1-deoxy-D-ribulose 5-phosphate <=> Indoleglycerol phosphate + CO2 + H2O (R03508, EC 4.1.1.48). Catalysed by indole-3-glycerol phosphate synthase: trpC (MFAL_07210).
(5) Indoleglycerol phosphate <=> L-Tryptophan. L-Serine + Indoleglycerol phosphate <=> L-Tryptophan + D-Glyceraldehyde 3-phosphate + H2O (R02722, EC 4.2.1.20). Catalysed by tryptophan synthase alpha chain: trpA (MFAL_07230); tryptophan synthase beta chain: trpB (MFAL_07220); tryptophan synthase beta chain: MFAL_09500.

Phenylalanine biosynthesis, chorismate => phenylpyruvate => phenylalanine (module M00024, partly present)
(1) Chorismate <=> Prephenate (R01715, EC 5.4.99.5). Catalysed by chorismate mutase: MFAL_36450.
(2) Prephenate => Phenylpyruvate. Prephenate <=> Phenylpyruvate + H2O + CO2 (R01373, EC 4.2.1.51). Catalysed by prephenate dehydratase: pheA (MFAL_28060).
(3) Phenylpyruvate <=> L-Phenylalanine. L-Phenylalanine + 2-Oxoglutarate <=> Phenylpyruvate + L-Glutamate (R00694, EC 2.6.1.9). Catalysed by histidinol-phosphate aminotransferase: hisC (MFAL_07090), pat (MFAL_28700).

Tyrosine biosynthesis, chorismate => HPP => tyrosine (module M00025, partly present)
(1) Chorismate <=> Prephenate. Reaction R01715 (MFAL_36450), as in step 1 of module M00024.
(2) Prephenate <=> 3-(4-Hydroxyphenyl)pyruvate. Prephenate + NAD+ <=> 3-(4-Hydroxyphenyl)pyruvate + CO2 + NADH + H+ (R01728, EC 1.3.1.12). Catalysed by prephenate dehydrogenase: tyrA (MFAL_28880).
(3) 3-(4-Hydroxyphenyl)pyruvate <=> L-Tyrosine. L-Tyrosine + 2-Oxoglutarate <=> 3-(4-Hydroxyphenyl)pyruvate + L-Glutamate (R00734, EC 2.6.1.9). Catalysed by histidinol-phosphate aminotransferase: hisC, pat.

Further reactions
  L-Arogenate => L-Phenylalanine. L-Arogenate <=> L-Phenylalanine + H2O + CO2 (R00691, EC 4.2.1.51). Catalysed by prephenate dehydratase: pheA.
  Indoleglycerol phosphate <=> Indole. Indoleglycerol phosphate <=> Indole + D-Glyceraldehyde 3-phosphate (R02340, EC 4.2.1.20). Catalysed by tryptophan synthase alpha chain: trpA; tryptophan synthase beta chain: trpB; tryptophan synthase beta chain: MFAL_09500.
  Indole => L-Tryptophan. L-Serine + Indole <=> L-Tryptophan + H2O (R00674, EC 4.2.1.20). Catalysed by tryptophan synthase alpha chain: trpA; tryptophan synthase beta chain: trpB; tryptophan synthase beta chain: MFAL_09500.

Modules complete in this genome
  Shikimate pathway, phosphoenolpyruvate + erythrose-4P => chorismate (M00022)
